Organism: Ziziphus jujuba
Source: PlantRegMap
Method: promoter motif matches that lie in conserved elements or pass the FunTFBS conservation filter

Targets with a functional binding site (FunTFBS) (133):
LOC107403314, LOC107403470, LOC107404193, LOC107404315, LOC107404515, LOC107404747, LOC107404749, LOC107405398, LOC107405573, LOC107406133, LOC107406257, LOC107407473, LOC107408013, LOC107410266, LOC107410562, LOC107410839, LOC107411014, LOC107411786, LOC107411883, LOC107411897, LOC107412293, LOC107412331, LOC107412610, LOC107412947, LOC107413196,
LOC107413423, LOC107413930, LOC107414013, LOC107414014, LOC107414151, LOC107414179, LOC107414403, LOC107414598, LOC107414953, LOC107414998, LOC107415178, LOC107415489, LOC107416292, LOC107416736, LOC107416878, LOC107416999, LOC107418033, LOC107418041, LOC107418414, LOC107418530, LOC107418917, LOC107419162, LOC107419173, LOC107419218, LOC107419283,
LOC107419376, LOC107419594, LOC107419839, LOC107419891, LOC107419912, LOC107420000, LOC107420039, LOC107420220, LOC107420255, LOC107420781, LOC107421070, LOC107421097, LOC107421599, LOC107421830, LOC107422341, LOC107423172, LOC107423224, LOC107423392, LOC107423464, LOC107423584, LOC107423741, LOC107423791, LOC107423863, LOC107423880, LOC107423993,
LOC107424020, LOC107424037, LOC107424140, LOC107424288, LOC107424670, LOC107424725, LOC107425027, LOC107425053, LOC107425404, LOC107425989, LOC107426003, LOC107426013, LOC107426143, LOC107426146, LOC107426149, LOC107426388, LOC107426454, LOC107426644, LOC107426778, LOC107426786, LOC107427192, LOC107427211, LOC107427739, LOC107427741, LOC107428606,
LOC107428630, LOC107429065, LOC107429473, LOC107429672, LOC107430085, LOC107430280, LOC107430632, LOC107430812, LOC107430840, LOC107431037, LOC107431507, LOC107431610, LOC107431821, LOC107432301, LOC107432376, LOC107432648, LOC107432817, LOC107432850, LOC107432976, LOC107433046, LOC107433165, LOC107433194, LOC107433249, LOC107433269, LOC107433685,
LOC107433876, LOC107434086, LOC107434236, LOC107434950, LOC107435566, LOC107435610, LOC107435673, LOC107435757

Targets with a motif in a conserved element (306):
LOC107415576, LOC107405503, LOC107407876, LOC107425819, LOC107405375, LOC107413096, LOC107409235, LOC107416012, LOC107422100, LOC107424168, LOC107429914, LOC107413448, LOC107427479, LOC107404626, LOC107407389, LOC107415973, LOC107426569, LOC107424110, LOC107413968, LOC107429933, LOC107410844, LOC107429215, LOC107416963, LOC107412713, LOC107413755,
LOC107426740, LOC107432380, LOC107419894, LOC107431119, LOC107432745, LOC107427331, LOC107432943, LOC107424351, LOC107421995, LOC107418798, LOC107430873, LOC107421309, LOC107416554, LOC107423108, LOC107407000, LOC107405905, LOC107419939, LOC107434220, LOC107416597, LOC107417809, LOC107406805, LOC107429394, LOC107423166, LOC107423733, LOC107410604,
LOC107404222, LOC107425929, LOC107430832, LOC107433221, LOC107421353, LOC107411967, LOC107433605, LOC107429332, LOC107425830, LOC107420715, LOC107419901, LOC107404304, LOC107405038, LOC107420053, LOC107419012, LOC107424581, LOC107422590, LOC107421435, LOC107420807, LOC107410225, LOC107423055, LOC107416596, LOC107432017, LOC107422616, LOC107407479,
LOC107435648, LOC107427049, LOC107427085, LOC107425633, LOC107422836, LOC107432941, LOC107411178, LOC107422232, LOC107412530, LOC107430993, LOC107423012, LOC107433261, LOC107403473, LOC107403560, LOC107434626, LOC107426548, LOC107426563, LOC107421692, LOC107425318, LOC107403731, LOC107430902, LOC107413107, LOC107423833, LOC107423806, LOC107432189,
LOC107413660, LOC107428003, LOC107426162, LOC107432195, LOC107414023, LOC107418971, LOC107435651, LOC107432897, LOC107432355, LOC107430685, LOC107430212, LOC107419070, LOC107417353, LOC107430937, LOC107419565, LOC107430869, LOC107413136, LOC107412362, LOC107417243, LOC107423308, LOC107431767, LOC107412780, LOC107412774, LOC107428478, LOC107425198,
LOC107412627, LOC107429892, LOC107406401, LOC107412423, LOC107421115, TRNAH-GUG, LOC107431775, LOC107416181, LOC107414662, LOC107424510, LOC107415149, LOC107405310, LOC107403364, LOC107435148, LOC107414089, LOC107419698, LOC107428090, LOC107412612, LOC107428711, LOC107408212, LOC107406907, LOC107403743, LOC107413728, LOC107404772, LOC107426233,
LOC107427483, LOC107430964, LOC107411911, LOC107405691, LOC107434385, LOC107426571, LOC107428853, LOC107415073, LOC107411864, LOC107406524, LOC107435968, LOC107403443, LOC107407746, LOC107427583, LOC107430055, LOC107415394, LOC107425884, LOC107415193, LOC107418252, LOC107410845, LOC107420005, LOC107412816, LOC107427761, LOC107432788, LOC107411193,
LOC107405110, LOC107417565, LOC107416578, LOC107413573, LOC107414567, LOC107425980, LOC107410284, LOC107417650, LOC107421201, LOC107416040, LOC107413132, LOC107432940, LOC107404717, LOC107405323, LOC107413638, LOC107426206, LOC107424599, LOC107427248, LOC107417062, LOC107414612, LOC107431390, LOC107432866, LOC107413529, LOC107406551, LOC107411013,
LOC107418172, LOC107415706, LOC107416516, LOC107419004, LOC107412374, LOC107424276, LOC107424836, LOC107410557, LOC107434608, LOC107429277, LOC107433930, LOC107405250, LOC107421926, LOC107433593, LOC107417913, LOC107421102, LOC107420521, LOC107431965, LOC107429148, LOC107413346, LOC107434077, LOC107433847, LOC107426766, LOC107416248, LOC107407995,
LOC107420761, LOC107411166, LOC107404842, LOC107419965, LOC107433338, LOC107426017, LOC107432392, LOC107403892, LOC107407001, LOC107414572, LOC107412846, LOC107435549, LOC107430516, LOC107432609, LOC107432048, LOC107423343, LOC107434239, LOC107422617, LOC107431688, LOC107403959, LOC107407365, LOC107404779, LOC107405058, LOC107420002, LOC107429422,
LOC107412752, LOC107430992, LOC107429138, LOC107425881, LOC107415955, LOC107412707, LOC107418534, LOC107423325, LOC107404980, LOC107414022, LOC107421690, LOC107420999, LOC107430387, LOC107431801, LOC107425486, LOC107410828, LOC107419936, LOC107426983, LOC107422093, LOC107411766, LOC107409245, LOC107418190, LOC107423141, LOC107427577, LOC107416807,
LOC107407364, LOC107411011, LOC107432688, LOC107416337, LOC107417413, LOC107414633, LOC107426267, LOC107415566, LOC107419962, LOC107434244, LOC107419396, LOC107429368, LOC107426736, LOC107417989, LOC107424756, LOC107431084, LOC107420519, LOC107410754, LOC107425382, LOC107434386, LOC107433746, LOC107404242, LOC107431204, LOC107405286, LOC107403602,
LOC107422839, LOC107430803, LOC107434378, LOC107434956, LOC107407485, LOC107413944

Regulon: LOC107432186 targets
Product: protein ABSCISIC ACID-INSENSITIVE 5
